Cysteine and methionine metabolism - Gluconobacter frateurii
KEGG pathway gfa00270
Organism: Gluconobacter frateurii (Prokaryotes > Bacteria > Alphaproteobacteria > Gluconobacter)
Genes are placed on KEGG's reference pathway by orthology. The organism may not use every step.
Class: Metabolism > Amino acid metabolism

Cysteine and methionine are sulfur-containing amino acids. Cysteine is synthesized from serine through different pathways in different organism groups. In bacteria and plants, cysteine is converted from serine (via acetylserine) by transfer of hydrogen sulfide. In animals, methionine-derived homocysteine is used as sulfur source and its condensation product with serine (cystathionine) is converted to cysteine. Cysteine is metabolized to pyruvate in multiple routes. Methionine is an essential amino acid, which animals cannot synthesize. In bacteria and plants, methionine is synthesized from aspartate. S-Adenosylmethionine (SAM), synthesized from methionine and ATP, is a methyl group donor in many important transfer reactions including DNA methylation for regulation of gene expression. SAM may also be used to regenerate methionine in the methionine salvage pathway.

Cysteine biosynthesis, serine => cysteine (module M00021, complete in this genome)
(1) L-Serine <=> O-Acetyl-L-serine. L-Serine + Acetyl-CoA <=> O-Acetyl-L-serine + CoA (R00586, EC 2.3.1.30). Catalysed by serine O-acetyltransferase: cysE (MKW11_04040).
(2) O-Acetyl-L-serine + Hydrogen sulfide => L-Cysteine. O-Acetyl-L-serine + Hydrogen sulfide <=> L-Cysteine + Acetate (R00897, EC 2.5.1.47). Catalysed by cysteine synthase: cysK (MKW11_07080), MKW11_08235.

Methionine salvage pathway (module M00034, partly present)
(1) L-Methionine => S-Adenosyl-L-methionine. Orthophosphate + Diphosphate + S-Adenosyl-L-methionine <=> ATP + L-Methionine + H2O (R00177, EC 2.5.1.6). Catalysed by S-adenosylmethionine synthetase: metK (MKW11_04680).
(2) S-Adenosyl-L-methionine => S-Adenosylmethioninamine. S-Adenosyl-L-methionine + H+ <=> S-Adenosylmethioninamine + CO2 (R00178, EC 4.1.1.50). Catalysed by S-adenosylmethionine decarboxylase: speD (MKW11_05855).
(3) S-Adenosylmethioninamine => 5'-Methylthioadenosine. S-Adenosylmethioninamine + Putrescine <=> 5'-Methylthioadenosine + Spermidine (R01920, EC 2.5.1.16). Catalysed by spermidine synthase: speE (MKW11_05860).
(4) 5'-Methylthioadenosine => 5-Methylthio-D-ribose. Reaction R01401. No gene is listed for this step.
(5) 5-Methylthio-D-ribose => S-Methyl-5-thio-D-ribose 1-phosphate. ATP + 5-Methylthio-D-ribose <=> ADP + S-Methyl-5-thio-D-ribose 1-phosphate (R04143, EC 2.7.1.100). Catalysed by 5-methylthioribose kinase: mtnK (MKW11_08935).
Alternative to steps 4-5: 5'-Methylthioadenosine => S-Methyl-5-thio-D-ribose 1-phosphate. 5'-Methylthioadenosine + Orthophosphate <=> Adenine + S-Methyl-5-thio-D-ribose 1-phosphate (R01402, EC 2.4.2.28). Catalysed by 5'-methylthioadenosine phosphorylase: MKW11_09850; purine-nucleoside/S-methyl-5'-thioadenosine phosphorylase / adenosine deaminase: pgeF (MKW11_06125).
(6) S-Methyl-5-thio-D-ribose 1-phosphate <=> S-Methyl-5-thio-D-ribulose 1-phosphate (R04420, EC 5.3.1.23). Catalysed by methylthioribose-1-phosphate isomerase: mtnA (MKW11_08255).
(7) S-Methyl-5-thio-D-ribulose 1-phosphate => 2,3-Diketo-5-methylthiopentyl-1-phosphate. S-Methyl-5-thio-D-ribulose 1-phosphate <=> 2,3-Diketo-5-methylthiopentyl-1-phosphate + H2O (R07392, EC 4.2.1.109). Catalysed by methylthioribulose-1-phosphate dehydratase: MKW11_06505.
(8) 2,3-Diketo-5-methylthiopentyl-1-phosphate => 2-Hydroxy-3-keto-5-methylthiopentenyl-1-phosphate. Reaction R07393. No gene is listed for this step.
(9) 2-Hydroxy-3-keto-5-methylthiopentenyl-1-phosphate => 1,2-Dihydroxy-5-(methylthio)pent-1-en-3-one. Reaction R07394. No gene is listed for this step.
Alternative to steps 8-9: 2,3-Diketo-5-methylthiopentyl-1-phosphate => 1,2-Dihydroxy-5-(methylthio)pent-1-en-3-one. 2,3-Diketo-5-methylthiopentyl-1-phosphate + H2O <=> 1,2-Dihydroxy-5-(methylthio)pent-1-en-3-one + Orthophosphate (R07395, EC 3.1.3.77). Catalysed by enolase-phosphatase E1: mtnC (MKW11_06515).
(10) 1,2-Dihydroxy-5-(methylthio)pent-1-en-3-one => 4-Methylthio-2-oxobutanoic acid. 1,2-Dihydroxy-5-(methylthio)pent-1-en-3-one + Oxygen <=> 4-Methylthio-2-oxobutanoic acid + Formate (R07364, EC 1.13.11.54). Catalysed by 1,2-dihydroxy-3-keto-5-methylthiopentene dioxygenase: MKW11_06510.
(11) 4-Methylthio-2-oxobutanoic acid => L-Methionine. Reaction R07396 or R12507. No gene is listed for this step.

Methionine biosynthesis, aspartate => homoserine => methionine (module M00017, partly present)
(1) L-Aspartate => 4-Phospho-L-aspartate. ATP + L-Aspartate <=> ADP + 4-Phospho-L-aspartate (R00480, EC 2.7.2.4). Catalysed by aspartate kinase: MKW11_00210.
(2) 4-Phospho-L-aspartate => L-Aspartate 4-semialdehyde. L-Aspartate 4-semialdehyde + Orthophosphate + NADP+ <=> 4-Phospho-L-aspartate + NADPH + H+ (R02291, EC 1.2.1.11). Catalysed by aspartate-semialdehyde dehydrogenase: MKW11_04760.
(3) L-Aspartate 4-semialdehyde <=> L-Homoserine. L-Homoserine + NAD+ <=> L-Aspartate 4-semialdehyde + NADH + H+ (R01773, EC 1.1.1.3). Catalysed by homoserine dehydrogenase: MKW11_07825. Alternatively: L-Homoserine + NADP+ <=> L-Aspartate 4-semialdehyde + NADPH + H+ (R01775, EC 1.1.1.3). Catalysed by homoserine dehydrogenase: MKW11_07825.
(4) L-Homoserine <=> O-Succinyl-L-homoserine. Succinyl-CoA + L-Homoserine <=> CoA + O-Succinyl-L-homoserine (R01777, EC 2.3.1.46). Catalysed by homoserine O-acetyltransferase/O-succinyltransferase: MKW11_01195.
(5) O-Succinyl-L-homoserine => L-Cystathionine. Reaction R03260. No gene is listed for this step.
(6) From the product of step 3: L-Homoserine => O-Phospho-L-homoserine. Reaction R01771. No gene is listed for this step.
(7) O-Phospho-L-homoserine => L-Cystathionine. Reaction R13363. No gene is listed for this step.
(8) L-Cystathionine => L-Homocysteine. L-Cystathionine + H2O <=> L-Homocysteine + Ammonia + Pyruvate (R01286, EC 4.4.1.13). Catalysed by cysteine-S-conjugate beta-lyase: metC (MKW11_00380).
(9) L-Homocysteine => L-Methionine. 5-Methyltetrahydrofolate + L-Homocysteine <=> Tetrahydrofolate + L-Methionine (R00946, EC 2.1.1.13). Catalysed by 5-methyltetrahydrofolate--homocysteine methyltransferase: metH (MKW11_10825).

Further reactions
S-Adenosyl-L-homocysteine => L-Homocysteine. S-Adenosyl-L-homocysteine + H2O <=> Adenosine + L-Homocysteine (R00192, EC 3.13.2.1). Catalysed by adenosylhomocysteinase: ahcY (MKW11_05770).
1,2-Dihydroxy-5-(methylthio)pent-1-en-3-one => 3-(Methylthio)propanoate. 1,2-Dihydroxy-5-(methylthio)pent-1-en-3-one + Oxygen <=> 3-(Methylthio)propanoate + Formate + CO (R07363, EC 1.13.11.53). Catalysed by 1,2-dihydroxy-3-keto-5-methylthiopentene dioxygenase: MKW11_06510.
L-Homoserine => O-Acetyl-L-homoserine. Acetyl-CoA + L-Homoserine <=> CoA + O-Acetyl-L-homoserine (R01776, EC 2.3.1.31). Catalysed by homoserine O-acetyltransferase/O-succinyltransferase: MKW11_01195.
2-Oxobutanoate <=> (S)-2-Aminobutanoate. (S)-2-Aminobutanoate + 2-Oxoglutarate <=> 2-Oxobutanoate + L-Glutamate (R10991, EC 2.6.1.42). Catalysed by branched-chain amino acid aminotransferase: MKW11_02420.
(S)-2-Aminobutanoate => gamma-L-Glutamyl-L-2-aminobutyrate. ATP + L-Glutamate + (S)-2-Aminobutanoate <=> ADP + Orthophosphate + gamma-L-Glutamyl-L-2-aminobutyrate (R10993, EC 6.3.2.2). Catalysed by glutamate---cysteine ligase: MKW11_10240.
gamma-L-Glutamyl-L-2-aminobutyrate => Ophthalmate. ATP + gamma-L-Glutamyl-L-2-aminobutyrate + Glycine <=> ADP + Orthophosphate + Ophthalmate (R10994, EC 6.3.2.3). Catalysed by glutathione synthase: gshB (MKW11_09690).
O-Succinyl-L-homoserine => L-Homocysteine. O-Succinyl-L-homoserine + Hydrogen sulfide <=> L-Homocysteine + Succinate (R01288, EC 2.5.1.-). Catalysed by O-succinylhomoserine sulfhydrylase: metZ (MKW11_08575).
L-Cysteine <=> Pyruvate. L-Cysteine + H2O <=> Hydrogen sulfide + Pyruvate + Ammonia (R00782, EC 4.4.1.13). Catalysed by cysteine-S-conjugate beta-lyase: metC.
3-Sulfino-L-alanine => 3-Sulfinylpyruvate. 3-Sulfino-L-alanine + 2-Oxoglutarate <=> 3-Sulfinylpyruvate + L-Glutamate (R02619, EC 2.6.1.1). Catalysed by aspartate aminotransferase: MKW11_01010, MKW11_01015, MKW11_03455.
Mercaptopyruvate => Pyruvate. Mercaptopyruvate + Thioredoxin <=> Hydrogen sulfide + Pyruvate + Thioredoxin disulfide (R03105, EC 2.8.1.2). Catalysed by thiosulfate/3-mercaptopyruvate sulfurtransferase: MKW11_00385.
L-Cysteine <=> Mercaptopyruvate. L-Cysteine + 2-Oxoglutarate <=> Mercaptopyruvate + Glutamate (R00896, EC 2.6.1.1). Catalysed by aspartate aminotransferase: MKW11_01010, MKW11_01015, MKW11_03455.
L-Cysteate <=> 3-Sulfopyruvate. L-Cysteate + 2-Oxoglutarate <=> 3-Sulfopyruvate + L-Glutamate (R02433, EC 2.6.1.1). Catalysed by aspartate aminotransferase: MKW11_01010, MKW11_01015, MKW11_03455.
L-Cystine => Thiocysteine. L-Cystine + H2O <=> Pyruvate + Ammonia + Thiocysteine (R02408, EC 4.4.1.13). Catalysed by cysteine-S-conjugate beta-lyase: metC.
O-Phospho-L-serine <=> 3-Phosphonooxypyruvate. O-Phospho-L-serine + 2-Oxoglutarate <=> 3-Phosphonooxypyruvate + L-Glutamate (R04173, EC 2.6.1.52). Catalysed by phosphoserine aminotransferase: MKW11_02870.
3-Phosphonooxypyruvate <=> 3-Phospho-D-glycerate. 3-Phospho-D-glycerate + NAD+ <=> 3-Phosphonooxypyruvate + NADH + H+ (R01513, EC 1.1.1.95). Catalysed by D-3-phosphoglycerate dehydrogenase / 2-oxoglutarate reductase: serA (MKW11_00365).
O-Phospho-L-serine => L-Cysteine. O-Phospho-L-serine + Hydrogen sulfide <=> L-Cysteine + Orthophosphate (R07274, EC 2.5.1.47). Catalysed by cysteine synthase: cysK, MKW11_08235.
1-Aminocyclopropane-1-carboxylate => 2-Oxobutanoate. 1-Aminocyclopropane-1-carboxylate + H2O <=> 2-Oxobutanoate + Ammonia (R00997, EC 3.5.99.7). Catalysed by 1-aminocyclopropane-1-carboxylate deaminase: MKW11_07600.
L-Methionine S-oxide => L-Methionine. L-Methionine + Thioredoxin disulfide + H2O <=> L-Methionine S-oxide + Thioredoxin (R02025, EC 1.8.4.14). Catalysed by L-methionine (R)-S-oxide reductase: MKW11_04555.

Compounds on the reference map, across all species
S-Adenosyl-L-methionine; S-Adenosyl-L-homocysteine; Pyruvate; L-Alanine; L-Aspartate; Glutathione; Sulfate; L-Serine; L-Methionine; Sulfite; L-Cysteine; 2-Oxobutanoate; L-Homocysteine; 5'-Methylthioadenosine; 3-Phospho-D-glycerate; L-Homoserine; Hydrogen sulfide; Methanethiol; L-Aspartate 4-semialdehyde; L-Cystine; L-Cysteate; 3-Sulfino-L-alanine; D-Cysteine; Mercaptopyruvate; O-Acetyl-L-serine; O-Phospho-L-serine; O-Acetyl-L-homoserine; O-Succinyl-L-homoserine; S-Adenosylmethioninamine; 4-Methylthio-2-oxobutanoic acid; 1-Aminocyclopropane-1-carboxylate; L-Homocystine; Thiocysteine; Dehydroalanine; L-Cystathionine; (S)-2-Aminobutanoate; L-Methionine S-oxide; 4-Phospho-L-aspartate; 5-Methylthio-D-ribose; N-Formylmethionine; 3-Phosphonooxypyruvate; S-Inosyl-L-homocysteine; S-Ribosyl-L-homocysteine; S-Methyl-5-thio-D-ribose 1-phosphate; S-Methyl-5-thio-D-ribulose 1-phosphate; Nicotianamine; Aminoacyl-L-methionine; S-Glutathionyl-L-cysteine; 3-Sulfinylpyruvate; 3-Sulfopyruvate; 3-Mercaptolactate; S-Sulfo-L-cysteine; Ethylene; 3-(Methylthio)propanoate; Sulfur dioxide; 1-Deoxy-D-xylulose 5-phosphate; HSO3-; (S)-3-Sulfolactate; (2R)-3-Sulfolactate; 1,2-Dihydroxy-5-(methylthio)pent-1-en-3-one; 2,3-Diketo-5-methylthiopentyl-1-phosphate; 2-Hydroxy-3-keto-5-methylthiopentenyl-1-phosphate; N-Acyl-L-homoserine lactone; 5'-S-Methyl-5'-thioinosine; gamma-L-Glutamyl-L-2-aminobutyrate; Ophthalmate; S-Methyl-1-thio-D-xylulose 5-phosphate

Modules complete in this genome
Cysteine biosynthesis, serine => cysteine (M00021)

Related pathways
Glycolysis / Gluconeogenesis; Alanine, aspartate and glutamate metabolism; Glycine, serine and threonine metabolism; Valine, leucine and isoleucine biosynthesis; Glutathione metabolism; Pyruvate metabolism; Propanoate metabolism; Pantothenate and CoA biosynthesis; Terpenoid backbone biosynthesis; Sulfur metabolism
